Organism: Brachypodium distachyon
Source: MapMan bin assignment (PLAZA 5.0)

Genes assigned to this bin (2):
- LOC100840180 (transcription factor IIIB 90 kDa subunit)
- Bradi4g39279

MapMan bin: RNA biosynthesis > RNA polymerase III-dependent transcription > TFIIIb transcription factor complex > component BRF1
Identifier: 15.4.3.1
Parent bin: RNA biosynthesis > RNA polymerase III-dependent transcription > TFIIIb transcription factor complex
